Tetrahydrofolate biosynthesis in Caballeronia choica

Class: Cofactor biosynthesis. Proteins placed by automatic annotation (unreviewed entries).

Sub-pathway: 7,8-dihydrofolate from 2-amino-4-hydroxy-6-hydroxymethyl-7,8-dihydropteridine diphosphate and 4-aminobenzoate
Step 2 of 2: tetrahydrofolate synthase (EC 6.3.2.17); dihydrofolate synthase (EC 6.3.2.12). Genes: AWB68_03382 (A0A158J395)
  (6S)-5,6,7,8-tetrahydrofolyl-(gamma-L-Glu)(n) + L-glutamate + ATP = (6S)-5,6,7,8-tetrahydrofolyl-(gamma-L-Glu)(n+1) + ADP + phosphate + H(+) [RHEA:10580]
  7,8-dihydropteroate + L-glutamate + ATP = 7,8-dihydrofolate + ADP + phosphate + H(+) [RHEA:23584]
  10-formyltetrahydrofolyl-(gamma-L-Glu)(n) + L-glutamate + ATP = 10-formyltetrahydrofolyl-(gamma-L-Glu)(n+1) + ADP + phosphate + H(+) [RHEA:51904]
  (6R)-5,10-methylenetetrahydrofolyl-(gamma-L-Glu)(n) + L-glutamate + ATP = (6R)-5,10-methylenetetrahydrofolyl-(gamma-L-Glu)(n+1) + ADP + phosphate + H(+) [RHEA:51912]

Sub-pathway: 5,6,7,8-tetrahydrofolate from 7,8-dihydrofolate
Step 1 of 1: dihydrofolate reductase (EC 1.5.1.3). Genes: AWB68_01740 (A0A158H6D8)
  (6S)-5,6,7,8-tetrahydrofolate + NADP(+) = 7,8-dihydrofolate + NADPH + H(+) [RHEA:15009]

Not placed at a step:
Other members. Genes: AWB68_01392 (A0A158G8M9)
